Glycerol degradation via glycerol kinase pathway in Pisolithus tinctorius Marx 270

Class: Polyol metabolism. Proteins placed by automatic annotation (unreviewed entries).

Other members. Genes: M404DRAFT_128382 (A0A0C3KMV8)
